Acetoin degradation in Arthrobacter oryzae

Class: Ketone degradation. Proteins placed by automatic annotation (unreviewed entries).

Other members. Genes: D7003_06595 (A0A3N0C4T1)
